# Phytohormone action > brassinosteroid > conjugation and degradation

Organism: Vanilla planifolia
Source: MapMan bin assignment (PLAZA 5.0)

Phytohormone action > brassinosteroid > conjugation and degradation > brassinosteroid hydroxylase (CYP72B) (2):
- HPP92_023174
- HPP92_008658

Identifier: 11.3.3
Parent bin: Phytohormone action > brassinosteroid
Child terms with annotated genes: Phytohormone action > brassinosteroid > conjugation and degradation > brassinosteroid hydroxylase (CYP72B) (2)
